Pathway: Arginine biosynthesis - Luteibacter aegosomatissinici
KEGG pathway laeo00220
Organism: Luteibacter aegosomatissinici (Prokaryotes > Bacteria > other Gammaproteobacteria > Luteibacter)
Derived from the reference map by orthology, which does not show that the pathway is active here.
Only part of this genome's gene assignments is listed here.
Class: Metabolism > Amino acid metabolism

Reactions
- N-Acetyl-L-glutamate 5-phosphate => N-Acetyl-L-glutamate 5-semialdehyde. N-Acetyl-L-glutamate 5-semialdehyde + Orthophosphate + NADP+ <=> N-Acetyl-L-glutamate 5-phosphate + NADPH + H+ (R03443, EC 1.2.1.38). Catalysed by N-acetyl-gamma-glutamyl-phosphate reductase: argC (L2Y97_15445).
- N-Acetyl-L-glutamate 5-semialdehyde => N-Acetylornithine. N-Acetylornithine + 2-Oxoglutarate <=> N-Acetyl-L-glutamate 5-semialdehyde + L-Glutamate (R02283, EC 2.6.1.11). Catalysed by acetylornithine/N-succinyldiaminopimelate aminotransferase: L2Y97_19340.
- Ammonia => L-Glutamine. ATP + L-Glutamate + Ammonia <=> ADP + Orthophosphate + L-Glutamine (R00253, EC 6.3.1.2). Catalysed by glutamine synthetase: glnA (L2Y97_00760).
- L-Glutamine => Carbamoyl phosphate. 2 ATP + L-Glutamine + HCO3- + H2O <=> 2 ADP + Orthophosphate + L-Glutamate + Carbamoyl phosphate (R00575, EC 6.3.5.5). Catalysed by carbamoyl-phosphate synthase large subunit: carB (L2Y97_13995); carbamoyl-phosphate synthase small subunit: carA (L2Y97_14000).
- L-Arginine => L-Ornithine + Urea. L-Arginine + H2O <=> L-Ornithine + Urea (R00551, EC 3.5.3.1). Catalysed by arginase: rocF (L2Y97_04090).
- L-Glutamine => Ammonia. L-Glutamine + H2O <=> L-Glutamate + Ammonia (R00256, EC 6.3.5.5). Catalysed by carbamoyl-phosphate synthase large subunit: carB; carbamoyl-phosphate synthase small subunit: carA.
- 2-Oxoglutarate => L-Glutamate. L-Alanine + 2-Oxoglutarate <=> Pyruvate + L-Glutamate (R00258, EC 2.6.1.2). Catalysed by alanine-synthesizing transaminase: L2Y97_20295.

Modules complete in this genome
- Ornithine biosynthesis, glutamate => ornithine (M00028)
- Arginine biosynthesis, glutamate => acetylcitrulline => arginine (M00845)
